A KEGG organism pathway
Organism: Mycolicibacterium chubuense (Prokaryotes > Bacteria > Actinomycetota > Mycolicibacterium)
Genes are placed on KEGG's reference pathway by orthology. The organism may not use every step.

Reactions
L-Glutamate => gamma-L-Glutamyl-L-cysteine. ATP + L-Glutamate + L-Cysteine <=> ADP + Orthophosphate + gamma-L-Glutamyl-L-cysteine (R00894, EC 6.3.2.2). Catalysed by glutamate---cysteine ligase: Mycch_4831; glutamate---cysteine ligase / carboxylate-amine ligase: Mycch_0511, Mycch_4303.
5-Oxoproline => L-Glutamate. ATP + 5-Oxoproline + 2 H2O <=> ADP + Orthophosphate + L-Glutamate (R00251, EC 3.5.2.9). Catalysed by 5-oxoprolinase (ATP-hydrolysing) subunit A: Mycch_4685.
Glutathione => Glutathione disulfide. Hydrogen peroxide + 2 Glutathione <=> Glutathione disulfide + 2 H2O (R00274, EC 1.11.1.9). Catalysed by glutathione peroxidase: Mycch_4498.
Cys-Gly => Glycine + L-Cysteine. Cys-Gly + H2O <=> L-Cysteine + Glycine (R00899, EC 3.4.11.1, 3.4.11.2). Catalysed by leucyl aminopeptidase: Mycch_3215; aminopeptidase N: Mycch_3490.
R-S-Cysteinylglycine => S-Substituted L-cysteine + Glycine. R-S-Cysteinylglycine + H2O <=> S-Substituted L-cysteine + Glycine (R04951, EC 3.4.11.1, 3.4.11.2). Catalysed by leucyl aminopeptidase: Mycch_3215; aminopeptidase N: Mycch_3490.
NADP+ => NADPH. Isocitrate + NADP+ <=> 2-Oxoglutarate + CO2 + NADPH + H+ (R00267, EC 1.1.1.42). Catalysed by isocitrate dehydrogenase: Mycch_2697.
NADP+ => NADPH. 6-Phospho-D-gluconate + NADP+ <=> D-Ribulose 5-phosphate + CO2 + NADPH + H+ (R01528, EC 1.1.1.44). Catalysed by 6-phosphogluconate dehydrogenase: Mycch_0003, Mycch_2791.
NADP+ => NADPH. beta-D-Glucose 6-phosphate + NADP+ <=> D-Glucono-1,5-lactone 6-phosphate + NADPH + H+ (R02736, EC 1.1.1.363, 1.1.1.49). Catalysed by glucose-6-phosphate 1-dehydrogenase: Mycch_0409, Mycch_2440.
L-Ornithine => Putrescine. L-Ornithine <=> Putrescine + CO2 (R00670, EC 4.1.1.17). Catalysed by ornithine decarboxylase: Mycch_4255.

This pathway is Glutathione metabolism - Mycolicibacterium chubuense.
KEGG pathway mcb00480
Class: Metabolism > Metabolism of other amino acids
